Glycine biosynthesis in Maioricimonas rarisocia

Class: Amino-acid biosynthesis. Proteins placed by automatic annotation (unreviewed entries).

Sub-pathway: glycine from L-serine
Step 1 of 1: glycine hydroxymethyltransferase (EC 2.1.2.1). Genes: glyA (Mal4_09180, A0A517Z2C8)
  (6R)-5,10-methylene-5,6,7,8-tetrahydrofolate + glycine + H2O = (6S)-5,6,7,8-tetrahydrofolate + L-serine [RHEA:15481]
